# Carbon fixation pathways in prokaryotes - Leuconostoc carnosum
KEGG pathway lcn00720
Organism: Leuconostoc carnosum (Prokaryotes > Bacteria > Bacilli > Leuconostoc)
The steps and any description are KEGG's general ones. This genome's genes are matched to them by orthology.
Class: Metabolism > Energy metabolism

Phosphate acetyltransferase-acetate kinase pathway, acetyl-CoA => acetate (module M00579, complete in this genome)
1. Acetyl-CoA <=> Acetyl phosphate. Acetyl-CoA + Orthophosphate <=> CoA + Acetyl phosphate (R00230, EC 2.3.1.8). Catalysed by phosphate acetyltransferase: C270_05225.
2. Acetyl phosphate <=> Acetate. ATP + Acetate <=> ADP + Acetyl phosphate (R00315, EC 2.7.2.1). Catalysed by acetate kinase: C270_04435, C270_06680.

Further reactions
  Acetyl-CoA => Malonyl-CoA. ATP + Acetyl-CoA + HCO3- <=> ADP + Orthophosphate + Malonyl-CoA (R00742, EC 6.4.1.2). Catalysed by acetyl-CoA carboxylase, biotin carboxylase subunit: C270_06445; acetyl-CoA carboxylase carboxyl transferase subunit alpha: C270_06435; acetyl-CoA carboxylase carboxyl transferase subunit beta: C270_06440; acetyl-CoA carboxylase biotin carboxyl carrier protein: C270_06455.
  Phosphoenolpyruvate => Oxaloacetate. Orthophosphate + Oxaloacetate <=> H2O + Phosphoenolpyruvate + CO2 (R00345, EC 4.1.1.31). Catalysed by phosphoenolpyruvate carboxylase: C270_01830.
  Formate + Tetrahydrofolate => 10-Formyltetrahydrofolate. Tetrahydrofolate + Formate + ATP <=> ADP + Orthophosphate + 10-Formyltetrahydrofolate (R00943, EC 6.3.4.3). Catalysed by formate--tetrahydrofolate ligase: C270_04955.
  10-Formyltetrahydrofolate => 5,10-Methenyltetrahydrofolate. 5,10-Methenyltetrahydrofolate + H2O <=> 10-Formyltetrahydrofolate + H+ (R01655, EC 3.5.4.9). Catalysed by methylenetetrahydrofolate dehydrogenase (NADP+) / methenyltetrahydrofolate cyclohydrolase: C270_02035.
  5,10-Methenyltetrahydrofolate => 5,10-Methylenetetrahydrofolate. 5,10-Methylenetetrahydrofolate + NADP+ <=> 5,10-Methenyltetrahydrofolate + NADPH (R01220, EC 1.5.1.5). Catalysed by methylenetetrahydrofolate dehydrogenase (NADP+) / methenyltetrahydrofolate cyclohydrolase: C270_02035.
  5,10-Methylenetetrahydrofolate => 5-Methyltetrahydrofolate. 5-Methyltetrahydrofolate + NAD+ <=> 5,10-Methylenetetrahydrofolate + NADH + H+ (R07168, EC 1.5.1.54). Catalysed by methylenetetrahydrofolate reductase (NADH): C270_05245.

Modules complete in this genome
  Phosphate acetyltransferase-acetate kinase pathway, acetyl-CoA => acetate (M00579)
